3-deoxy-D-manno-octulosonate biosynthesis in Pedobacter lusitanus

Class: Carbohydrate biosynthesis. Proteins placed by automatic annotation (unreviewed entries).

Sub-pathway: 3-deoxy-D-manno-octulosonate from D-ribulose 5-phosphate
Step 2 of 3: 3-deoxy-8-phosphooctulonate synthase (EC 2.5.1.55). Genes: TH53_20735 (A0A0D0GDL1)
  D-arabinose 5-phosphate + phosphoenolpyruvate + H2O = 3-deoxy-alpha-D-manno-2-octulosonate-8-phosphate + phosphate [RHEA:14053]
